Pathway: Tryptophan metabolism - Methanococcus voltae
KEGG pathway mvo00380
Organism: Methanococcus voltae (Prokaryotes > Archaea > Methanobacteriota > Methanococcus)
The steps and any description are KEGG's general ones. This genome's genes are matched to them by orthology.
Class: Metabolism > Amino acid metabolism

[Reactions]
2-Oxoadipate => Glutaryl-CoA. 2-Oxoadipate + CoA + NAD+ <=> Glutaryl-CoA + CO2 + NADH + H+ (R01933, EC 1.2.1.-). Catalysed by dihydrolipoyl dehydrogenase: Mvol_0623.
Acetoacetyl-CoA => Acetyl-CoA. 2 Acetyl-CoA <=> CoA + Acetoacetyl-CoA (R00238, EC 2.3.1.9). Catalysed by acetyl-CoA C-acetyltransferase: Mvol_0282.
